One subsystem of EMBL GEMs Anaerorhabdus furcosa ATCC 25662, a genome-scale metabolic model of Anaerorhabdus furcosa ATCC 25662: 17 reactions and 3 genes.
The model file names no subsystems; reactions are grouped by the subsystem or pathway that their identifiers have in BiGG, VMH, KEGG or MetaCyc, so a group may be only a fragment of its pathway.

reaction | equation | compartment | EC | gene rule | PMID
Murein D,D-endopeptidase (murein4px4px4p) (periplasm) | H2O + Three disacharide linked murein units (tetrapeptide crosslinked tetrapeptide (A2pm->D-ala) & tetrapeptide corsslinked tetrapeptide (A2pm->D-ala)) (middle of chain) → Three disacharide linked murein units (tetrapeptide crosslinked tetrapeptide (A2pm->D-ala), one uncrosslinked tetrapaptide) (middle of chain) | periplasm | - | - | -
Murein lytic transglycosylase (murein4px4p4p) (periplasm) | Three disacharide linked murein units (tetrapeptide crosslinked tetrapeptide (A2pm->D-ala), one uncrosslinked tetrapaptide) (middle of chain) → N-Acetyl-D-glucosamine(anhydrous)N-Acetylmuramyl-tetrapeptide + Two disacharide linked murein units, tetrapeptide corsslinked tetrapeptide (A2pm->D-ala) (middle of chain) | periplasm | - | WP_078710730.1 | -
N-Acetyl-D-glucosamine(anhydrous)N-Acetylmuramyl-tetrapeptide L,D-carboxypeptidase (periplasmic) | N-Acetyl-D-glucosamine(anhydrous)N-Acetylmuramyl-tetrapeptide + H2O → D-Alanine + N-Acetyl-D-glucosamine(anhydrous)N-Acetylmuramyl-tripeptide | periplasm | - | - | -
N-Acetyl-D-glucosamine(anhydrous)N-Acetylmuramyl-tripeptide amidase (periplasm) | N-Acetyl-D-glucosamine(anhydrous)N-Acetylmuramyl-tripeptide + H2O → L-alanine-D-glutamate-meso-2,6-diaminoheptanedioate + N-Acetyl-D-glucosamine(anhydrous)N-Acetylmuramic acid | periplasm | - | - | -
Tripeptide (LalaDgluMdap) transport via ABC system (periplasm) | ATP [cytosol] + H2O [cytosol] + L-alanine-D-glutamate-meso-2,6-diaminoheptanedioate [periplasm] → L-alanine-D-glutamate-meso-2,6-diaminoheptanedioate [cytosol] + ADP [cytosol] + H+ [cytosol] + Phosphate [cytosol] | several | - | - | -
L-alanyl-gamma-D-glutamyl-meso-diaminopimelate hydrolase | L-alanine-D-glutamate-meso-2,6-diaminoheptanedioate + H2O → Meso-2,6-Diaminoheptanedioate + L-alanine-D-glutamate | cytosol | - | - | -
L-alanyl-gamma-glutamate epimerase | L-alanine-D-glutamate ⇌ L-alanine-L-glutamate | cytosol | 5.1.1.20 | - | -
L-alanyl-gamma-L-glutamate peptidase | L-alanine-L-glutamate + H2O → L-Alanine + L-Glutamate | cytosol | 3.4.13.18 | WP_078711230.1 | -
GlcNAc-anhMurNAc transport in via proton symport (periplasm) | N-Acetyl-D-glucosamine(anhydrous)N-Acetylmuramic acid [periplasm] + H+ [periplasm] → N-Acetyl-D-glucosamine(anhydrous)N-Acetylmuramic acid [cytosol] + H+ [cytosol] | several | - | - | -
N-Acetyl-D-glucosamine(anhydrous)N-Acetylmuramyl beta -1,4-N-acetylglucosaminidase | N-Acetyl-D-glucosamine(anhydrous)N-Acetylmuramic acid + H2O → N-Acetyl-D-glucosamine + 1,6-anhydrous-N-Acetylmuramate | cytosol | - | - | -
N-acetylglucosamine kinase | N-Acetyl-D-glucosamine + ATP → N-Acetyl-D-glucosamine 6-phosphate + ADP + H+ | cytosol | 2.7.1.59 | - | -
1,6-anhydrous-N-Acetylmuramate kinase | 1,6-anhydrous-N-Acetylmuramate + ATP + H2O → N-acetylmuramate 6-phosphate + ADP + H+ | cytosol | - | - | -
Murein D,D-endopeptidase (murein4px4p) (periplasm) | H2O + Two disacharide linked murein units, tetrapeptide corsslinked tetrapeptide (A2pm->D-ala) (middle of chain) → Two linked disacharide tetrapeptide murein units (uncrosslinked, middle of chain) | periplasm | - | - | -
Murein lytic transglycosylase (murein4p4p) (periplasm) | Two linked disacharide tetrapeptide murein units (uncrosslinked, middle of chain) → 2 N-Acetyl-D-glucosamine(anhydrous)N-Acetylmuramyl-tetrapeptide | periplasm | - | WP_078710730.1 | -
Murein L,D-endopeptidase (murein5px3p) (periplasm) | H2O + Two disacharide linked murein units, pentapeptide corsslinked tripeptide (A2pm->A2pm) (middle of chain) → Two linked disacharide pentapeptide and tripeptide murein units (uncrosslinked, middle of chain) | periplasm | - | WP_078710767.1 | -
Murein lytic transglycosylase (murein4p3p) (periplasm) | Two linked disacharide tetrapeptide and tripeptide murein units (uncrosslinked, middle of chain) → N-Acetyl-D-glucosamine(anhydrous)N-Acetylmuramyl-tripeptide + N-Acetyl-D-glucosamine(anhydrous)N-Acetylmuramyl-tetrapeptide | periplasm | - | WP_078710730.1 | -
Murein lytic transglycosylase (murein3p3p) (periplasm) | Two linked disacharide tripeptide murein units (uncrosslinked, middle of chain) → 2 N-Acetyl-D-glucosamine(anhydrous)N-Acetylmuramyl-tripeptide | periplasm | - | WP_078710730.1 | -

Genes: WP_078711230.1, WP_078710767.1, WP_078710730.1

Subsystem: Murein Recycling